# Pavir.5KG051400 targets (part 1 of 3)

Organism: Panicum virgatum
Source: PlantRegMap

Genes with the motif in their promoter (3305):
Pavir.8KG024200, Pavir.3KG265500, Pavir.2NG037200, Pavir.3NG294300, Pavir.J138400, Pavir.2KG208500, Pavir.2KG118500, Pavir.5NG256600, Pavir.2NG535400, Pavir.1KG409500, Pavir.1NG065600, Pavir.1KG284000, Pavir.2KG498300, Pavir.J382600, Pavir.8NG222800, Pavir.7NG162400, Pavir.9NG349500, Pavir.2NG643800, Pavir.2NG180000, Pavir.3NG065700, Pavir.2KG015900, Pavir.4KG213900, Pavir.5KG015400, Pavir.2NG532900, Pavir.3KG049700,
Pavir.2KG453500, Pavir.8NG290100, Pavir.J374400, Pavir.8KG083100, Pavir.5KG703300, Pavir.7NG445300, Pavir.1NG343200, Pavir.6KG051700, Pavir.5NG526100, Pavir.3NG204600, Pavir.7NG039900, Pavir.4NG159000, Pavir.7NG341100, Pavir.2KG220200, Pavir.9NG244100, Pavir.5KG243000, Pavir.9KG426300, Pavir.4NG304600, Pavir.9NG176000, Pavir.7NG180700, Pavir.9NG668600, Pavir.6KG311400, Pavir.3KG367400, Pavir.3KG077200, Pavir.4NG087000,
Pavir.9NG610300, Pavir.4KG042100, Pavir.6KG073000, Pavir.5NG135500, Pavir.9NG792500, Pavir.5NG421800, Pavir.5KG318900, Pavir.J221900, Pavir.5NG245400, Pavir.5KG576500, Pavir.8KG154300, Pavir.4KG125100, Pavir.3KG048600, Pavir.9KG159400, Pavir.9NG605400, Pavir.5KG424000, Pavir.J624400, Pavir.6KG116100, Pavir.3NG142200, Pavir.8KG187200, Pavir.6KG258600, Pavir.9KG527000, Pavir.9KG414900, Pavir.8KG377200, Pavir.2KG518300,
Pavir.7NG138600, Pavir.9KG420900, Pavir.9KG339900, Pavir.6NG168900, Pavir.2NG018200, Pavir.5NG475600, Pavir.7KG267700, Pavir.2NG184100, Pavir.4NG282100, Pavir.J196300, Pavir.7KG027900, Pavir.3KG380700, Pavir.2NG622600, Pavir.1NG258400, Pavir.4KG264700, Pavir.3KG539600, Pavir.4KG069600, Pavir.8NG041700, Pavir.4KG262300, Pavir.3KG243400, Pavir.2NG427900, Pavir.3KG072100, Pavir.3KG369100, Pavir.2NG210700, Pavir.9NG603900,
Pavir.2KG282400, Pavir.5KG635700, Pavir.5KG064900, Pavir.9KG114200, Pavir.3KG376800, Pavir.9KG587300, Pavir.5NG471400, Pavir.2NG128500, Pavir.7KG402800, Pavir.9KG550900, Pavir.6KG161900, Pavir.9NG394400, Pavir.9KG522900, Pavir.1KG275000, Pavir.6KG387600, Pavir.9KG384600, Pavir.7NG088900, Pavir.3NG250500, Pavir.1NG137900, Pavir.9KG292700, Pavir.6NG268300, Pavir.6NG361000, Pavir.7NG052800, Pavir.8KG220900, Pavir.8KG345100,
Pavir.J115800, Pavir.6NG015700, Pavir.5NG025500, Pavir.2NG378700, Pavir.2KG260200, Pavir.J006400, Pavir.2NG096600, Pavir.1NG316500, Pavir.9NG743600, Pavir.3KG120000, Pavir.J069400, Pavir.1KG183500, Pavir.1NG458700, Pavir.7NG394900, Pavir.6KG395800, Pavir.1KG134800, Pavir.8KG322400, Pavir.8NG027300, Pavir.2KG343600, Pavir.6KG258700, Pavir.2KG429300, Pavir.2NG074300, Pavir.3KG064200, Pavir.5NG457300, Pavir.1KG130400,
Pavir.2KG526100, Pavir.9KG294400, Pavir.4NG136700, Pavir.1KG453200, Pavir.5NG210300, Pavir.1KG277200, Pavir.9KG409600, Pavir.7KG315200, Pavir.3KG016800, Pavir.5KG124800, Pavir.5NG010600, Pavir.8NG274600, Pavir.4NG230300, Pavir.6KG007100, Pavir.5NG529600, Pavir.6NG176000, Pavir.1KG371400, Pavir.J520700, Pavir.8NG149600, Pavir.3KG526300, Pavir.1NG347600, Pavir.7NG274700, Pavir.1KG539800, Pavir.6KG382500, Pavir.2KG407900,
Pavir.2NG285000, Pavir.2NG343400, Pavir.J672600, Pavir.4NG269000, Pavir.3NG111800, Pavir.9KG413500, Pavir.4NG116000, Pavir.9NG560500, Pavir.9NG769500, Pavir.7NG294300, Pavir.2KG117700, Pavir.2KG318800, Pavir.8KG030100, Pavir.2KG260500, Pavir.8KG312000, Pavir.2KG445400, Pavir.6NG356400, Pavir.1NG128400, Pavir.1KG307200, Pavir.2NG236800, Pavir.8NG109300, Pavir.3KG232000, Pavir.5KG018100, Pavir.1KG361500, Pavir.8KG157400,
Pavir.8NG202900, Pavir.4NG261400, Pavir.4KG234100, Pavir.5NG516000, Pavir.8NG110700, Pavir.2NG431700, Pavir.9NG484700, Pavir.3KG408200, Pavir.2NG221900, Pavir.6KG367900, Pavir.6NG048400, Pavir.2KG178700, Pavir.1KG104200, Pavir.2KG493800, Pavir.7KG183400, Pavir.9NG732600, Pavir.7KG169700, Pavir.4NG193800, Pavir.6NG023700, Pavir.6NG008500, Pavir.4KG050800, Pavir.3KG223000, Pavir.2NG044800, Pavir.9KG041800, Pavir.6NG022900,
Pavir.9KG207300, Pavir.5KG262200, Pavir.5NG248700, Pavir.5KG635100, Pavir.3NG276900, Pavir.1NG535700, Pavir.9KG337700, Pavir.3KG474200, Pavir.5NG295900, Pavir.9NG183700, Pavir.5KG628400, Pavir.8NG245900, Pavir.9NG533100, Pavir.J028300, Pavir.7NG226500, Pavir.3KG571800, Pavir.9NG197500, Pavir.1KG283900, Pavir.9NG424400, Pavir.3KG453500, Pavir.9KG252800, Pavir.6KG279800, Pavir.5KG296300, Pavir.6KG186800, Pavir.4KG164800,
Pavir.7KG228000, Pavir.5NG272200, Pavir.4KG060600, Pavir.9NG441100, Pavir.9KG266600, Pavir.5NG311600, Pavir.5NG331400, Pavir.4KG037600, Pavir.5KG056700, Pavir.6KG073100, Pavir.9NG221600, Pavir.7KG191000, Pavir.2KG011700, Pavir.4KG261300, Pavir.9NG281200, Pavir.4KG249400, Pavir.2NG426200, Pavir.4KG114800, Pavir.4KG070100, Pavir.9KG071900, Pavir.6NG005400, Pavir.6NG143800, Pavir.2KG426900, Pavir.9NG572700, Pavir.2NG490000,
Pavir.9NG313100, Pavir.8KG073400, Pavir.9NG251300, Pavir.5KG446200, Pavir.5KG171700, Pavir.6NG178500, Pavir.2NG161400, Pavir.9KG166600, Pavir.9NG757400, Pavir.7NG287300, Pavir.5KG411600, Pavir.J627600, Pavir.3NG255900, Pavir.2KG041100, Pavir.5NG226500, Pavir.4KG105400, Pavir.1NG544400, Pavir.8NG054700, Pavir.3KG294000, Pavir.2KG412800, Pavir.9KG577800, Pavir.1KG183600, Pavir.4KG182600, Pavir.1KG422700, Pavir.3KG440700,
Pavir.9NG767100, Pavir.5NG296800, Pavir.9NG265700, Pavir.9KG495600, Pavir.7KG419800, Pavir.5KG623300, Pavir.3KG415600, Pavir.8KG166800, Pavir.7KG298700, Pavir.5NG608900, Pavir.4NG335500, Pavir.4KG042500, Pavir.9KG101500, Pavir.7NG394700, Pavir.6NG000100, Pavir.4NG344500, Pavir.2KG089100, Pavir.1KG016500, Pavir.8KG109900, Pavir.7NG411100, Pavir.1NG261400, Pavir.4KG135300, Pavir.9NG376600, Pavir.1NG103900, Pavir.9KG308800,
Pavir.J239400, Pavir.6NG117800, Pavir.4KG214100, Pavir.7KG115200, Pavir.2NG384300, Pavir.4NG217900, Pavir.8NG065500, Pavir.5KG717400, Pavir.5KG079000, Pavir.1KG508700, Pavir.7KG171200, Pavir.9KG042400, Pavir.1KG477100, Pavir.2NG349500, Pavir.6KG208400, Pavir.3KG206100, Pavir.1NG402100, Pavir.3NG143900, Pavir.7KG152900, Pavir.8KG013900, Pavir.3KG049200, Pavir.1NG140400, Pavir.1KG252700, Pavir.3KG018800, Pavir.3KG449400,
Pavir.9KG599100, Pavir.3KG102400, Pavir.8KG167000, Pavir.5KG193100, Pavir.3KG281300, Pavir.9KG424800, Pavir.6KG075100, Pavir.6NG325400, Pavir.3KG229600, Pavir.2KG274800, Pavir.J493900, Pavir.7KG221200, Pavir.3NG236200, Pavir.5KG422200, Pavir.J149200, Pavir.5KG336500, Pavir.1NG148900, Pavir.3KG378000, Pavir.8NG061000, Pavir.9NG385000, Pavir.3NG059500, Pavir.3KG382900, Pavir.9KG600200, Pavir.1KG178700, Pavir.1KG017900,
Pavir.2KG014800, Pavir.6NG205500, Pavir.9NG454500, Pavir.5KG366000, Pavir.6KG357000, Pavir.2NG059800, Pavir.2KG241900, Pavir.2NG361700, Pavir.1KG385800, Pavir.2NG361000, Pavir.7KG034100, Pavir.7KG249700, Pavir.6KG193000, Pavir.8NG075000, Pavir.5NG080600, Pavir.9KG439800, Pavir.J072300, Pavir.2NG073000, Pavir.7NG242500, Pavir.8KG373500, Pavir.5KG096100, Pavir.9KG123400, Pavir.6NG179100, Pavir.7KG196500, Pavir.5KG703500,
Pavir.1KG257300, Pavir.2NG155400, Pavir.5KG740500, Pavir.5KG429700, Pavir.2KG308800, Pavir.1KG484400, Pavir.9KG123500, Pavir.8KG094700, Pavir.7NG110300, Pavir.6KG019500, Pavir.3NG307900, Pavir.3KG291600, Pavir.2NG261000, Pavir.5NG428200, Pavir.9NG219600, Pavir.4KG037900, Pavir.7NG084300, Pavir.5NG005700, Pavir.4NG215500, Pavir.2KG254500, Pavir.7NG140400, Pavir.5KG674300, Pavir.7KG183500, Pavir.6NG162200, Pavir.1NG512100,
Pavir.5KG757600, Pavir.4KG410100, Pavir.6KG099700, Pavir.2NG545800, Pavir.5NG135600, Pavir.8KG354400, Pavir.7KG354600, Pavir.2KG481800, Pavir.J442000, Pavir.8KG342300, Pavir.9NG008400, Pavir.9NG455700, Pavir.5KG708600, Pavir.9KG337500, Pavir.1KG278300, Pavir.9NG583300, Pavir.7KG055400, Pavir.3NG289500, Pavir.J255500, Pavir.3NG201600, Pavir.9NG725200, Pavir.3KG318000, Pavir.J504800, Pavir.9NG634500, Pavir.3NG130800,
Pavir.1KG542000, Pavir.2NG099900, Pavir.7NG107200, Pavir.3KG345400, Pavir.9NG433500, Pavir.2KG287400, Pavir.5NG090200, Pavir.1KG265400, Pavir.4KG361500, Pavir.3KG114000, Pavir.6KG016000, Pavir.8KG334800, Pavir.J397100, Pavir.4KG031500, Pavir.3NG212000, Pavir.5KG678900, Pavir.6KG415800, Pavir.7NG026200, Pavir.1KG266900, Pavir.4NG048400, Pavir.5KG280200, Pavir.9NG459900, Pavir.7NG134600, Pavir.8NG190100, Pavir.6NG294600,
Pavir.6NG077600, Pavir.9KG319900, Pavir.2KG285500, Pavir.7NG080900, Pavir.5KG777500, Pavir.1KG441300, Pavir.J533800, Pavir.5NG494400, Pavir.2NG097300, Pavir.7NG230300, Pavir.7NG104300, Pavir.2NG399300, Pavir.9KG169400, Pavir.5NG061400, Pavir.8KG348700, Pavir.6NG033900, Pavir.2NG139800, Pavir.4NG275500, Pavir.8NG123800, Pavir.5NG096100, Pavir.7KG019100, Pavir.9NG187700, Pavir.2KG121000, Pavir.9NG770900, Pavir.2NG166400,
Pavir.2KG046900, Pavir.2NG091700, Pavir.5KG063100, Pavir.7KG352800, Pavir.5NG222900, Pavir.3KG234000, Pavir.9KG569300, Pavir.2KG344600, Pavir.5KG299100, Pavir.1KG145200, Pavir.J367600, Pavir.5KG083400, Pavir.2KG060500, Pavir.8NG135400, Pavir.8KG358800, Pavir.8NG202200, Pavir.6KG395500, Pavir.2NG537300, Pavir.2NG631500, Pavir.5KG722800, Pavir.6KG159400, Pavir.4KG229500, Pavir.1NG205900, Pavir.5KG192600, Pavir.9NG013500,
Pavir.3KG542300, Pavir.2NG604500, Pavir.2NG375900, Pavir.8KG218400, Pavir.9KG081200, Pavir.3KG448400, Pavir.9KG564600, Pavir.2NG371500, Pavir.J556900, Pavir.3KG511400, Pavir.8NG158500, Pavir.2NG160900, Pavir.2KG165900, Pavir.1KG215200, Pavir.5KG272300, Pavir.9NG427300, Pavir.6NG010300, Pavir.5NG323000, Pavir.5NG120000, Pavir.4KG388300, Pavir.J730400, Pavir.9NG846700, Pavir.8KG113600, Pavir.8NG263500, Pavir.8KG189500,
Pavir.8NG331600, Pavir.8KG110600, Pavir.4KG173100, Pavir.2KG227600, Pavir.1KG454600, Pavir.5KG359100, Pavir.1NG041400, Pavir.J296300, Pavir.8KG191500, Pavir.7KG330300, Pavir.1NG548900, Pavir.2NG053300, Pavir.5KG334700, Pavir.5NG266200, Pavir.2KG008800, Pavir.3KG439100, Pavir.8KG041100, Pavir.8NG030400, Pavir.6KG240300, Pavir.J562200, Pavir.9NG042700, Pavir.8KG272100, Pavir.6KG396000, Pavir.4NG094500, Pavir.7KG282500,
Pavir.9KG277000, Pavir.8NG099300, Pavir.J328400, Pavir.3KG197600, Pavir.J092800, Pavir.2NG480600, Pavir.3KG371900, Pavir.J187200, Pavir.2KG222400, Pavir.9KG648300, Pavir.2NG481200, Pavir.5NG169700, Pavir.7KG356000, Pavir.9KG107000, Pavir.1KG170500, Pavir.4NG343400, Pavir.8NG135000, Pavir.5NG514000, Pavir.8KG050700, Pavir.5NG215900, Pavir.7KG156600, Pavir.1NG372000, Pavir.4NG035000, Pavir.5KG474400, Pavir.1NG297200,
Pavir.5KG553000, Pavir.7KG188900, Pavir.9KG060500, Pavir.2KG266100, Pavir.9NG725600, Pavir.1KG390900, Pavir.J751400, Pavir.3KG274400, Pavir.2NG346600, Pavir.9KG097800, Pavir.3NG096400, Pavir.5KG164500, Pavir.5NG480300, Pavir.3KG231600, Pavir.6NG360200, Pavir.5KG214400, Pavir.7NG149600, Pavir.3KG534800, Pavir.J769600, Pavir.8NG338000, Pavir.5NG510500, Pavir.7KG197400, Pavir.9KG598600, Pavir.5KG366200, Pavir.6NG102400,
Pavir.7KG329800, Pavir.9KG602700, Pavir.7KG095400, Pavir.7NG151400, Pavir.5NG058200, Pavir.5KG411800, Pavir.8KG388000, Pavir.6KG319700, Pavir.7NG228100, Pavir.5KG237400, Pavir.4KG072500, Pavir.8NG054000, Pavir.1NG150600, Pavir.J341500, Pavir.2KG523000, Pavir.J026200, Pavir.5KG165700, Pavir.6NG184500, Pavir.J648700, Pavir.3NG311900, Pavir.5KG709900, Pavir.9KG058200, Pavir.6NG106600, Pavir.6NG058900, Pavir.6KG017600,
Pavir.1NG552100, Pavir.2KG066200, Pavir.9KG231800, Pavir.9NG196100, Pavir.9KG579400, Pavir.8NG288000, Pavir.7NG169100, Pavir.3NG097200, Pavir.1NG413100, Pavir.1KG379400, Pavir.4KG073100, Pavir.4NG317000, Pavir.5NG425000, Pavir.3KG280600, Pavir.9KG050600, Pavir.2KG267300, Pavir.7NG284400, Pavir.3KG168300, Pavir.J337200, Pavir.J227400, Pavir.9NG392800, Pavir.7KG015000, Pavir.8KG299700, Pavir.J641100, Pavir.2NG308300,
Pavir.5KG147300, Pavir.9KG062900, Pavir.2KG075000, Pavir.4KG185700, Pavir.4NG337300, Pavir.9KG502400, Pavir.8KG018000, Pavir.3NG328300, Pavir.1NG158400, Pavir.9NG039300, Pavir.J522900, Pavir.1KG454800, Pavir.9NG484300, Pavir.6KG100100, Pavir.9NG647200, Pavir.6NG237300, Pavir.5KG251500, Pavir.4NG072100, Pavir.9NG124900, Pavir.5NG261700, Pavir.1KG221600, Pavir.J269800, Pavir.9KG514300, Pavir.J492700, Pavir.8KG345200,
Pavir.5NG417000, Pavir.6NG224400, Pavir.3KG232300, Pavir.9KG048200, Pavir.7NG257600, Pavir.2NG008800, Pavir.9KG544900, Pavir.5KG457100, Pavir.5KG569300, Pavir.5KG059900, Pavir.2KG526300, Pavir.8NG105700, Pavir.2KG104000, Pavir.2KG018000, Pavir.8KG328300, Pavir.8NG113100, Pavir.2KG195000, Pavir.2NG009500, Pavir.9NG353500, Pavir.6KG068600, Pavir.7KG110000, Pavir.6NG205400, Pavir.6NG190400, Pavir.1NG336200, Pavir.5NG517000,
Pavir.8NG231500, Pavir.5NG259600, Pavir.8NG110800, Pavir.3NG274100, Pavir.4KG165500, Pavir.1NG391400, Pavir.5KG418900, Pavir.5KG216300, Pavir.2KG571300, Pavir.5KG429200, Pavir.9NG358000, Pavir.9KG559600, Pavir.3KG076200, Pavir.2NG024400, Pavir.7NG360100, Pavir.9NG482100, Pavir.4KG082900, Pavir.7NG060600, Pavir.3KG324100, Pavir.7NG407000, Pavir.6NG159700, Pavir.2KG553600, Pavir.8NG305800, Pavir.8NG177200, Pavir.2NG512700,
Pavir.J307600, Pavir.5NG271100, Pavir.9KG206500, Pavir.9NG014000, Pavir.9NG298200, Pavir.1NG361700, Pavir.5KG440800, Pavir.3NG085000, Pavir.2NG344100, Pavir.2NG369100, Pavir.4NG165100, Pavir.9KG619100, Pavir.4KG053500, Pavir.9KG121500, Pavir.2KG297200, Pavir.6NG223400, Pavir.4KG336700, Pavir.9KG087400, Pavir.9NG845200, Pavir.2KG582100, Pavir.1NG540600, Pavir.4KG046000, Pavir.9KG276600, Pavir.7NG102100, Pavir.1NG001800,
Pavir.3KG431600, Pavir.8NG102500, Pavir.5KG592400, Pavir.J058000, Pavir.6NG079700, Pavir.4NG195100, Pavir.2NG632700, Pavir.1NG085700, Pavir.3KG527300, Pavir.4NG133600, Pavir.1KG282900, Pavir.9NG112100, Pavir.3KG265400, Pavir.8NG079100, Pavir.9KG149800, Pavir.2KG087700, Pavir.9NG411300, Pavir.5NG142300, Pavir.9NG760000, Pavir.2KG221900, Pavir.1NG007000, Pavir.7KG311400, Pavir.5NG383700, Pavir.9NG812000, Pavir.8NG166600,
Pavir.6NG134600, Pavir.4NG173500, Pavir.9KG109600, Pavir.5KG236800, Pavir.6NG288500, Pavir.8KG194500, Pavir.8NG057200, Pavir.1KG510800, Pavir.J138300, Pavir.4KG055500, Pavir.7KG063500, Pavir.8NG322300, Pavir.8KG387800, Pavir.2KG483900, Pavir.5KG542700, Pavir.J562100, Pavir.5NG220000, Pavir.3KG305000, Pavir.J316600, Pavir.1NG142300, Pavir.4KG154500, Pavir.5KG712800, Pavir.2KG237900, Pavir.4NG295900, Pavir.5KG781600,
Pavir.3KG442000, Pavir.9NG584600, Pavir.4NG141200, Pavir.4NG003000, Pavir.2KG328800, Pavir.7NG315400, Pavir.3NG132700, Pavir.2NG104000, Pavir.1KG524000, Pavir.6KG374200, Pavir.2KG116000, Pavir.5KG187200, Pavir.3KG455600, Pavir.1KG430700, Pavir.9NG257700, Pavir.1KG104300, Pavir.2NG134100, Pavir.1KG057300, Pavir.1NG488600, Pavir.J357000, Pavir.7KG402100, Pavir.5NG039900, Pavir.4KG223100, Pavir.2KG026500, Pavir.6KG062000,
Pavir.8NG301700, Pavir.3NG319200, Pavir.8NG235800, Pavir.5NG567200, Pavir.1NG093300, Pavir.9NG844600, Pavir.7KG151900, Pavir.2NG365600, Pavir.1KG428500, Pavir.J026400, Pavir.8NG077300, Pavir.3NG252900, Pavir.J613100, Pavir.5NG338800, Pavir.8NG190200, Pavir.6KG035700, Pavir.5NG540500, Pavir.J586400, Pavir.4KG371300, Pavir.9NG651500, Pavir.6NG357500, Pavir.5KG591600, Pavir.J225100, Pavir.6NG163000, Pavir.6NG358800,
Pavir.6KG030400, Pavir.9NG069300, Pavir.9KG411400, Pavir.9NG687700, Pavir.2KG398600, Pavir.9NG415800, Pavir.1KG177000, Pavir.9KG156900, Pavir.4NG327200, Pavir.5KG675200, Pavir.5KG041000, Pavir.8NG260500, Pavir.8NG355600, Pavir.5KG036200, Pavir.1KG362700, Pavir.6KG361300, Pavir.1KG415700, Pavir.8NG193500, Pavir.3KG201400, Pavir.8NG108500, Pavir.2NG253600, Pavir.5NG023500, Pavir.4NG294000, Pavir.8KG218300, Pavir.7NG305000,
Pavir.5KG473200, Pavir.4KG193100, Pavir.7NG030900, Pavir.5NG280800, Pavir.J045000, Pavir.1NG111000, Pavir.1NG557400, Pavir.9NG055300, Pavir.1KG275200, Pavir.2KG536900, Pavir.9KG210400, Pavir.8NG346100, Pavir.5KG150700, Pavir.3NG070400, Pavir.3KG099600, Pavir.9NG217900, Pavir.8KG172900, Pavir.5NG228300, Pavir.5NG361200, Pavir.9NG775500, Pavir.3KG067900, Pavir.2KG106000, Pavir.1KG525800, Pavir.7KG337600, Pavir.9NG169900,
Pavir.9KG403300, Pavir.J541800, Pavir.9KG488500, Pavir.6NG065700, Pavir.9NG797200, Pavir.3KG102000, Pavir.4NG115600, Pavir.8NG300900, Pavir.5KG360700, Pavir.7NG018800, Pavir.8KG202800, Pavir.5NG580400, Pavir.5KG698800, Pavir.5NG548100, Pavir.1NG079800, Pavir.8NG159600, Pavir.4KG079000, Pavir.5KG018300, Pavir.8KG195400, Pavir.6NG064500, Pavir.4NG136400, Pavir.5KG144900, Pavir.9KG395400, Pavir.9KG065400, Pavir.5KG106000,
Pavir.4KG394800, Pavir.2NG300000, Pavir.3NG312100, Pavir.1KG413000, Pavir.2NG276800, Pavir.6KG006500, Pavir.2NG324800, Pavir.9NG192700, Pavir.6KG059100, Pavir.9NG409400, Pavir.9KG423700, Pavir.6KG225200, Pavir.5KG233300, Pavir.9NG184500, Pavir.3KG065100, Pavir.9KG512400, Pavir.5KG754900, Pavir.5KG135400, Pavir.5NG107600, Pavir.5NG511900, Pavir.5KG282200, Pavir.7KG011300, Pavir.2NG220600, Pavir.2KG372200, Pavir.6NG005900,
Pavir.2KG141100, Pavir.6NG359400, Pavir.3NG090100, Pavir.5KG567900, Pavir.2KG388000, Pavir.5KG346100, Pavir.4KG149700, Pavir.5KG641900, Pavir.5NG285500, Pavir.5NG470400, Pavir.2KG170800, Pavir.9KG310200, Pavir.4NG061700, Pavir.2NG250700, Pavir.2NG109400, Pavir.J660400, Pavir.9NG495700, Pavir.1KG125300, Pavir.J464000, Pavir.7KG015600, Pavir.9KG288000, Pavir.2KG038700, Pavir.6NG348100, Pavir.5KG077000, Pavir.8NG164400,
Pavir.1KG386800, Pavir.6KG234900, Pavir.2NG263200, Pavir.8KG383500, Pavir.3NG327600, Pavir.5KG263300, Pavir.2KG253200, Pavir.9KG287200, Pavir.8KG313600, Pavir.5KG634500, Pavir.J748100, Pavir.8KG059200, Pavir.5NG640900, Pavir.1KG350800, Pavir.2NG269700, Pavir.2NG643400, Pavir.7NG446200, Pavir.3NG308300, Pavir.7NG376800, Pavir.9KG058700, Pavir.6KG308500, Pavir.7NG240600, Pavir.5NG016600, Pavir.5NG554100, Pavir.9KG250400,
Pavir.3NG051300, Pavir.5NG256100, Pavir.5NG158800, Pavir.7KG389300, Pavir.5KG486100, Pavir.2KG128000, Pavir.2KG278700, Pavir.J291500, Pavir.4NG231900, Pavir.6NG153900, Pavir.2NG368000, Pavir.8NG049600, Pavir.1KG016400, Pavir.2NG321900, Pavir.7NG068000, Pavir.5KG077100, Pavir.5KG022000, Pavir.1NG184500, Pavir.9NG358900, Pavir.3KG405500, Pavir.3KG161700, Pavir.1NG084300, Pavir.9NG790100, Pavir.6NG103900, Pavir.2NG477900,
Pavir.5KG710100, Pavir.2KG465100, Pavir.2KG128500, Pavir.3KG411500, Pavir.6KG353000, Pavir.1NG127100, Pavir.2NG078800, Pavir.2KG503100, Pavir.J510300, Pavir.4KG125900, Pavir.J231200, Pavir.5NG062900, Pavir.1KG258000, Pavir.3KG180700, Pavir.4KG274400, Pavir.7KG165600, Pavir.6NG076100, Pavir.8NG266700, Pavir.9KG083100, Pavir.5KG686600, Pavir.J460000, Pavir.9KG169200, Pavir.9NG644000, Pavir.J347500, Pavir.1KG082100,
Pavir.9KG480900, Pavir.9NG071000, Pavir.5NG145900, Pavir.6KG164000, Pavir.2NG100200, Pavir.4NG167100, Pavir.5KG097600, Pavir.5KG546600, Pavir.2NG317300, Pavir.7NG385400, Pavir.3NG080400, Pavir.2KG293800, Pavir.J456200, Pavir.8NG155500, Pavir.3KG048500, Pavir.5NG174800, Pavir.6KG202400, Pavir.J689900, Pavir.1NG016100, Pavir.9NG755700, Pavir.9NG175800, Pavir.1NG153900, Pavir.9NG079200, Pavir.7KG041800, Pavir.5KG579900,
Pavir.9KG375400, Pavir.9NG316600, Pavir.9NG347900, Pavir.9KG189400, Pavir.3KG231300, Pavir.5NG610600, Pavir.5KG208300, Pavir.1KG030700, Pavir.6NG283200, Pavir.9KG073500, Pavir.5KG297500, Pavir.8KG365800, Pavir.2NG569500, Pavir.3NG306100, Pavir.4KG012900, Pavir.9KG483600, Pavir.5NG341000, Pavir.5NG249200, Pavir.5NG328200, Pavir.6NG198000, Pavir.J653300, Pavir.4KG107800, Pavir.7KG028300, Pavir.9KG199600, Pavir.1NG439700
